Coenzyme A biosynthesis in Actinocatenispora rupis

Class: Cofactor biosynthesis. Proteins placed by automatic annotation (unreviewed entries).

Sub-pathway: CoA from (R)-pantothenate
Step 1 of 5: pantothenate kinase (EC 2.7.1.33). Genes: coaA (Aru02nite_47220, A0A8J3JFB3), coaX (Aru02nite_68330, A0A8J3NHG8)
  (R)-pantothenate + ATP = (R)-4'-phosphopantothenate + ADP + H(+) [RHEA:16373]
Step 3 of 5: phosphopantothenoylcysteine decarboxylase (EC 4.1.1.36); phosphopantothenate--cysteine ligase (CTP) (EC 6.3.2.5). Genes: coaBC (Aru02nite_34150, A0A8J3J6I8)
  N-[(R)-4-phosphopantothenoyl]-L-cysteine + H(+) = (R)-4'-phosphopantetheine + CO2 [RHEA:16793]
  (R)-4'-phosphopantothenate + L-cysteine + CTP = N-[(R)-4-phosphopantothenoyl]-L-cysteine + CMP + diphosphate + H(+) [RHEA:19397]
Step 4 of 5: pantetheine-phosphate adenylyltransferase (EC 2.7.7.3). Genes: coaD (Aru02nite_52540, A0A8J3J9K8)
  (R)-4'-phosphopantetheine + ATP + H(+) = 3'-dephospho-CoA + diphosphate [RHEA:19801]
Step 5 of 5: dephospho-CoA kinase (EC 2.7.1.24). Genes: coaE (Aru02nite_02610, A0A8J3J3A6)
  3'-dephospho-CoA + ATP = ADP + CoA + H(+) [RHEA:18245]
